Organism: Chlamydomonas reinhardtii
Source: MapMan bin assignment (PLAZA 5.0)

Genes assigned to this bin (1):
- CHLRE_17g733650v5 (uncharacterized protein)

MapMan bin: Coenzyme metabolism > biotin biosynthesis > 7-keto-8-aminopelargonic acid (KAPA) synthase
Identifier: 7.6.1
Parent bin: Coenzyme metabolism > biotin biosynthesis
